Organism: Micromonospora mirobrigensis. Proteins placed by automatic annotation (unreviewed entries).

Other members. Genes: GA0070564_1011291 (A0A1C4VLB4)

Pathway: phytoene biosynthesis (carotenoid biosynthesis) in Micromonospora mirobrigensis.
